One subsystem of KBase model GCF_001652565.1, a genome-scale metabolic model of Shinella sp. HZN7: 12 reactions and 6 genes.
The model file names no subsystems; reactions are grouped by the subsystem or pathway that their identifiers have in BiGG, VMH, KEGG or MetaCyc, so a group may be only a fragment of its pathway.

1. dimethyallyl diphosphate:NADP+ oxidoreductase, EC 1.17.1.2
   NADPH + H+ + 1-Hydroxy-2-methyl-2-butenyl 4-diphosphate => H2O + NADP + DMAPP  (cytosol)
   Genes: shn_RS04275
   KEGG R07219

2. Dimethylallyl-diphosphate:isopentenyl-diphosphate, EC 2.5.1.1
   Isopentenyldiphosphate + DMAPP => PPi + H+ + Geranyldiphosphate  (cytosol)
   Genes: shn_RS19325
   KEGG R01658

3. Geranyl-diphosphate:isopentenyl-diphosphate geranyltrans-transferase, EC 2.5.1.10
   Isopentenyldiphosphate + Geranyldiphosphate => PPi + H+ + Farnesyldiphosphate  (cytosol)
   Genes: shn_RS19325
   KEGG R02003

4. Undecaprenyl diphosphate synthase, EC 2.5.1.31
   8 Isopentenyldiphosphate + Farnesyldiphosphate <=> 8 PPi + 8 H+ + Bactoprenyl diphosphate  (cytosol)
   Genes: shn_RS09360

5. (2E,6E)-farnesyl-diphosphate:isopentenyl-diphosphate farnesyltranstransferase (adding 3 isopentenyl units), EC 2.5.1.83
   3 Isopentenyldiphosphate + Farnesyldiphosphate => 3 PPi + 3 H+ + all-trans-Hexaprenyl diphosphate  (cytosol)
   KEGG R09245

6. 1-Deoxy-D-xylulose-5-phosphate isomeroreductase, EC 1.1.1.267
   NADP + 2-C-methyl-D-erythritol4-phosphate <=> NADPH + H+ + 1-deoxy-D-xylulose5-phosphate  (cytosol)
   Genes: shn_RS19135
   KEGG R05688

7. 1-hydroxy-2-methyl-2-(E)-butenyl 4-diphosphate reductase (dmpp), EC 1.17.1.2
   NADH + H+ + 1-Hydroxy-2-methyl-2-butenyl 4-diphosphate => H2O + NAD + DMAPP  (cytosol)
   Genes: shn_RS04275
   KEGG R08210

8. isopentenyl-diphosphate:NAD+ oxidoreductase, EC 1.17.1.2
   NADH + H+ + 1-Hydroxy-2-methyl-2-butenyl 4-diphosphate => H2O + NAD + Isopentenyldiphosphate  (cytosol)
   Genes: shn_RS04275
   KEGG R08209

9. CTP: 2-C-Methyl-D-erythritol 4-phosphate cytidylyltransferase, EC 2.7.7.60
   CTP + 2-C-methyl-D-erythritol4-phosphate <=> PPi + 4--cytidine5-diphospho-2-C-methyl-D-erythritol  (cytosol)
   Genes: shn_RS09705
   KEGG R05633

10. ATP:4-(Cytidine 5'-diphospho)-2-C-methyl-D-erythritol 2-phosphotransferase, EC 2.7.1.148
   ATP + 4--cytidine5-diphospho-2-C-methyl-D-erythritol <=> ADP + H+ + 2-phospho-4--cytidine5-diphospho-2-C-methyl-D-erythritol  (cytosol)
   Genes: shn_RS03880
   KEGG R05634

11. 2-Phospho-4-(cytidine 5'-diphospho)-2-C-methyl-D-erythritol CMP-lyase (cyclizing), EC 4.6.1.12
   2-phospho-4--cytidine5-diphospho-2-C-methyl-D-erythritol <=> CMP + 2-C-methyl-D-erythritol2-4-cyclodiphosphate  (cytosol)
   Genes: shn_RS09705
   KEGG R05637

12. isopentenyl-diphosphate:NAD(P)+ oxidoreductase, EC 1.17.1.2
   NADPH + H+ + 1-Hydroxy-2-methyl-2-butenyl 4-diphosphate => H2O + NADP + Isopentenyldiphosphate  (cytosol)
   Genes: shn_RS04275
   KEGG R05884

Genes: shn_RS04275, shn_RS19135, shn_RS09705, shn_RS03880, shn_RS19325, shn_RS09360

Subsystem: Terpenoid backbone biosynthesis